Pathway: Bacterial secretion system - Phaeobacter bryozoorum
KEGG pathway pbrz03070
Organism: Phaeobacter bryozoorum (Prokaryotes > Bacteria > Alphaproteobacteria > Phaeobacter)
Genes are placed on KEGG's reference pathway by orthology. The organism may not use every step.
Only part of this genome's gene assignments is listed here.
Class: Environmental Information Processing > Membrane transport

Gram-negative bacteria secrete a wide range of proteins whose functions include biogenesis of organelles, such as pilli and flagella, nutrient acquisition, virulence, and efflux of drugs and other toxins. Six distinct secretion systems have been shown to mediate protein export through the inner and outer membranes of Gram-negative bacteria. These pathways are highly conserved throughout the Gram-negative bacterial species. In Gram-positive bacteria, secreted proteins are commonly translocated across the single membrane by the Sec pathway or the two-arginine (Tat) pathway.

Genes
* secF (ACEQPH_09115): preprotein translocase subunit SecF [K03074]
* secG (ACEQPH_07360): preprotein translocase subunit SecG [K03075]
* secY (ACEQPH_03680): preprotein translocase subunit SecY [K03076]
* tatA (ACEQPH_13050): sec-independent protein translocase protein TatA [K03116]
